Toll and Imd signaling pathway - Pteropus vampyrus (large flying fox)
KEGG pathway pvp04624
Organism: Pteropus vampyrus (large flying fox) (Eukaryotes > Animals > Mammals > Chiroptera)
Projected from a reference pathway through KEGG orthologs, so not all of it need apply to this organism.
Class: Organismal Systems > Immune system

Interactions and regulation (reference wiring, genes placed by orthology):
  Key: -> activation, -| inhibition, => induced expression, =| repressed expression, --- binding, -+- dissociation, ..> indirect effect, -/- lost interaction, ... state change.
  IRAK4 --- MYD88; IRAK1/105310642 [IRAK1]
  IRAK1/105310642 [IRAK1] phosphorylates NFKBIA
  NFKBIA --- REL
  FBXW11/BTRC -> NFKBIA (ubiquitination)
  DUOX1/DUOX2 -> Hydrogen peroxide
  MAP3K4 -> MAP2K3 (phosphorylation)
  MAP2K3 -> MAPK14/MAPK13/105308283 [P38] (phosphorylation)
  MAPK14/MAPK13/105308283 [P38] -> ATF2 (phosphorylation)
  UBE2D3 group (UBE2D3, UBE2D1, UBE2D2, 105292785 [UBE2D]) --- UBE2V1/UBE2V2; BIRC3/BIRC2
  UBE2V1/UBE2V2 --- UBE2N
  BIRC3/BIRC2 --- UBE2N
  BIRC3/BIRC2 --- CASP8 (ubiquitination)
  CASP8 --- FADD
  MAP3K7 -> MAP2K7 (phosphorylation)
  MAP3K7 --- TAB2
  MAP2K7 -> MAPK8/MAPK10/MAPK9 (phosphorylation)
  IKBKB -> NFKB1 (phosphorylation)
  FAF1 -| NFKB1

Genes:
  PGLYRP4 (105306160): peptidoglycan recognition protein [K01446]
  PGLYRP2 (105308257): peptidoglycan recognition protein [K01446]
  PGLYRP1 (105311604): peptidoglycan recognition protein [K01446]
  FADD (105307475): FAS-associated death domain protein [K02373]
  NFKB1 (105293029): nuclear factor NF-kappa-B p105 subunit isoform X1 [K02580]
  FBXW11 (105299298): F-box/WD repeat-containing protein 11 isoform X3 [K03362]
  BTRC (105304642): F-box/WD repeat-containing protein 1A isoform X3 [K03362]
  CASP8 (105298127): caspase-8 [K04398; EC 3.4.22.61]
  TAB2 (105289440): TGF-beta-activated kinase 1 and MAP3K7-binding protein 2 isoform X1 [K04404]
  MAP3K7 (105297002): mitogen-activated protein kinase kinase kinase 7 [K04427; EC 2.7.11.25]
  MAP3K4 (105305679): mitogen-activated protein kinase kinase kinase 4 isoform X1 [K04428; EC 2.7.11.25]
  MAP2K7 (105307700): dual specificity mitogen-activated protein kinase kinase 7 [K04431; EC 2.7.12.2]
  MAP2K3 (105304165): dual specificity mitogen-activated protein kinase kinase 3 [K04432; EC 2.7.12.2]
  MAPK8 (105288933): mitogen-activated protein kinase 8 isoform X1 [K04440; EC 2.7.11.24]
  MAPK10 (105289628): mitogen-activated protein kinase 10 [K04440; EC 2.7.11.24]
  MAPK9 (105299978): mitogen-activated protein kinase 9 isoform X1 [K04440; EC 2.7.11.24]
  MAPK14 (105301035): mitogen-activated protein kinase 14 isoform X1 [K04441; EC 2.7.11.24]
  MAPK13 (105301036): mitogen-activated protein kinase 13 [K04441; EC 2.7.11.24]
  105308283: mitogen-activated protein kinase 11 isoform X2 [K04441; EC 2.7.11.24]
  JUN (105303436): transcription factor AP-1 [K04448]
  ATF2 (105290195): cyclic AMP-dependent transcription factor ATF-2 [K04450]
  MYD88 (105295639): myeloid differentiation primary response protein MyD88 [K04729]
  IRAK1 (105302526): interleukin-1 receptor-associated kinase 1 isoform X1 [K04730; EC 2.7.11.1]
  105310642: interleukin-1 receptor-associated kinase 1-like [K04730; EC 2.7.11.1]
  IRAK4 (105297485): interleukin-1 receptor-associated kinase 4 isoform X1 [K04733; EC 2.7.11.1]
  NFKBIA (105303182): NF-kappa-B inhibitor alpha [K04734]
  105292785: ubiquitin-conjugating enzyme E2 D2-like [K06689; EC 2.3.2.23]
  UBE2D3 (105293026): ubiquitin-conjugating enzyme E2 D3 [K06689; EC 2.3.2.23]
  UBE2D1 (105293467): ubiquitin-conjugating enzyme E2 D1 isoform X2 [K06689; EC 2.3.2.23]
  UBE2D2 (105306957): ubiquitin-conjugating enzyme E2 D2 isoform X1 [K06689; EC 2.3.2.23]
  IKBKB (105301022): inhibitor of nuclear factor kappa-B kinase subunit beta [K07209; EC 2.7.11.10]
  REL (105294641): proto-oncogene c-Rel isoform X1 [K09254]
  ANK2 (105302766): ankyrin-2 [K09255]
  UBE2N (105293244): ubiquitin-conjugating enzyme E2 N [K10580; EC 2.3.2.23]
  UBE2V1 (105296050): ubiquitin-conjugating enzyme E2 variant [K10704]
  UBE2V2 (105309243): ubiquitin-conjugating enzyme E2 variant [K10704]
  DUOX1 (105288716): dual oxidase 1 [K13411; EC 1.6.3.1, 1.11.1.-]
  DUOX2 (105288802): dual oxidase 2 [K13411; EC 1.6.3.1, 1.11.1.-]
  BIRC3 (105298277): baculoviral IAP repeat-containing protein 3 [K16060]
  BIRC2 (105298278): baculoviral IAP repeat-containing protein 2 [K16060]
  FAF1 (105297171): FAS-associated factor 1 [K20703]
